Fructose and mannose metabolism - Celeribacter baekdonensis
KEGG pathway cbak00051
Organism: Celeribacter baekdonensis (Prokaryotes > Bacteria > Alphaproteobacteria > Celeribacter)
Derived from the reference map by orthology, which does not show that the pathway is active here.
Only part of this genome's gene assignments is listed here.
Class: Metabolism > Carbohydrate metabolism

Reactions:
* D-Fructose 1,6-bisphosphate => D-Fructose 6-phosphate. D-Fructose 1,6-bisphosphate + H2O <=> D-Fructose 6-phosphate + Orthophosphate (R00762, EC 3.1.3.11). Catalysed by fructose-1,6-bisphosphatase II / sedoheptulose-1,7-bisphosphatase: glpX (DA792_04605).
* D-Fructose 1,6-bisphosphate <=> D-Glyceraldehyde 3-phosphate. D-Fructose 1,6-bisphosphate <=> Glycerone phosphate + D-Glyceraldehyde 3-phosphate (R01068, EC 4.1.2.13). Catalysed by fructose-bisphosphate aldolase, class I: DA792_06470.
* D-Glyceraldehyde 3-phosphate <=> Glycerone phosphate (R01015, EC 5.3.1.1). Catalysed by triosephosphate isomerase (TIM): DA792_09390.
* D-Fructose 1-phosphate <=> Glycerone phosphate + D-Glyceraldehyde (R02568, EC 4.1.2.13). Catalysed by fructose-bisphosphate aldolase, class I: DA792_06470.
* alpha-D-Glucose <=> D-Fructose (R00878, EC 5.3.1.5). Catalysed by xylose isomerase: xylA (DA792_09080).
* D-Allose 6-phosphate <=> D-Allulose 6-phosphate (R09030, EC 5.3.1.6). Catalysed by ribose 5-phosphate isomerase B: rpiB (DA792_09385).
